Peptidoglycan recycling in Photobacterium gaetbulicola Gung47

Class: Cell wall biogenesis. Proteins placed by automatic annotation (unreviewed entries).

Member: N-acetylglucosamine kinase (EC 2.7.1.59). Genes: nagK (H744_2c2202, A0A0C5X0L9)
  N-acetyl-D-glucosamine + ATP = N-acetyl-D-glucosamine 6-phosphate + ADP + H(+) [RHEA:17417]
Member: anhydro-N-acetylmuramic acid kinase (EC 2.7.1.170). Genes: anmK (H744_1c1591, A0A0C5WNG4)
  1,6-anhydro-N-acetyl-beta-muramate + ATP + H2O = N-acetyl-D-muramate 6-phosphate + ADP + H(+) [RHEA:24952]
Member: N-acetylmuramic acid 6-phosphate etherase (EC 4.2.1.126). Genes: murQ (H744_1c0009, A0A0C5WFS7)
  N-acetyl-D-muramate 6-phosphate + H2O = N-acetyl-D-glucosamine 6-phosphate + (R)-lactate [RHEA:26410]
Member: UDP-N-acetylmuramate L-alanyl-gamma-D-glutamyl-meso-2,6-diaminoheptanedioate ligase (EC 6.3.2.45). Genes: mpl (H744_2c3391, A0A0C5WUB4)
  UDP-N-acetyl-alpha-D-muramate + L-alanyl-gamma-D-glutamyl-meso-2,6-diaminopimelate + ATP = UDP-N-acetyl-alpha-D-muramoyl-L-alanyl-gamma-D-glutamyl-meso-2,6-diaminopimelate + ADP + phosphate + H(+) [RHEA:29563]
Other members. Genes: nagZ (H744_1c0853, A0A0C5WFH3)
